# LOC103328495 targets

Organism: Prunus mume
Source: PlantRegMap
Method: promoter scan with the factor's binding motif, no further support

Genes with the motif in their promoter (852):
LOC103318545, LOC103318573, LOC103318585, LOC103318636, LOC103318779, LOC103318837, LOC103318838, LOC103318861, LOC103318950, LOC103318985, LOC103318990, LOC103319055, LOC103319060, LOC103319101, LOC103319127, LOC103319189, LOC103319278, LOC103319322, LOC103319324, LOC103319325, LOC103319366, LOC103319380, LOC103319493, LOC103319504, LOC103319507,
LOC103319508, LOC103319509, LOC103319648, LOC103319650, LOC103319695, LOC103319704, LOC103319727, LOC103319736, LOC103319759, LOC103319816, LOC103319833, LOC103319990, LOC103320004, LOC103320029, LOC103320036, LOC103320037, LOC103320113, LOC103320167, LOC103320202, LOC103320248, LOC103320276, LOC103320345, LOC103320484, LOC103320490, LOC103320495,
LOC103320503, LOC103320512, LOC103320540, LOC103320563, LOC103320564, LOC103320565, LOC103320575, LOC103320617, LOC103320646, LOC103320675, LOC103320692, LOC103320696, LOC103320705, LOC103320792, LOC103320804, LOC103320816, LOC103320890, LOC103320895, LOC103320927, LOC103320938, LOC103320939, LOC103320969, LOC103321005, LOC103321043, LOC103321044,
LOC103321050, LOC103321055, LOC103321061, LOC103321073, LOC103321082, LOC103321124, LOC103321134, LOC103321161, LOC103321162, LOC103321182, LOC103321192, LOC103321215, LOC103321253, LOC103321288, LOC103321318, LOC103321373, LOC103321398, LOC103321403, LOC103321469, LOC103321482, LOC103321519, LOC103321524, LOC103321571, LOC103321576, LOC103321581,
LOC103321611, LOC103321621, LOC103321657, LOC103321674, LOC103321775, LOC103321800, LOC103321848, LOC103321864, LOC103321876, LOC103321886, LOC103321906, LOC103322036, LOC103322043, LOC103322080, LOC103322086, LOC103322104, LOC103322120, LOC103322130, LOC103322137, LOC103322145, LOC103322164, LOC103322168, LOC103322170, LOC103322196, LOC103322197,
LOC103322239, LOC103322274, LOC103322275, LOC103322341, LOC103322342, LOC103322374, LOC103322417, LOC103322430, LOC103322443, LOC103322461, LOC103322462, LOC103322476, LOC103322524, LOC103322643, LOC103322685, LOC103322718, LOC103322765, LOC103322824, LOC103322848, LOC103322881, LOC103322889, LOC103322892, LOC103322899, LOC103322900, LOC103322916,
LOC103322923, LOC103322990, LOC103323019, LOC103323023, LOC103323036, LOC103323052, LOC103323058, LOC103323065, LOC103323141, LOC103323197, LOC103323201, LOC103323203, LOC103323208, LOC103323219, LOC103323247, LOC103323263, LOC103323312, LOC103323327, LOC103323332, LOC103323495, LOC103323565, LOC103323613, LOC103323629, LOC103323663, LOC103323745,
LOC103323777, LOC103323781, LOC103323782, LOC103323786, LOC103323804, LOC103323819, LOC103323868, LOC103323872, LOC103323874, LOC103323971, LOC103324000, LOC103324022, LOC103324026, LOC103324029, LOC103324054, LOC103324058, LOC103324062, LOC103324077, LOC103324082, LOC103324084, LOC103324141, LOC103324194, LOC103324255, LOC103324306, LOC103324341,
LOC103324416, LOC103324484, LOC103324512, LOC103324519, LOC103324521, LOC103324528, LOC103324550, LOC103324595, LOC103324660, LOC103324666, LOC103324721, LOC103324781, LOC103324808, LOC103324898, LOC103324975, LOC103325017, LOC103325018, LOC103325027, LOC103325089, LOC103325093, LOC103325184, LOC103325246, LOC103325327, LOC103325347, LOC103325437,
LOC103325448, LOC103325539, LOC103325544, LOC103325553, LOC103325592, LOC103325618, LOC103325675, LOC103325676, LOC103325680, LOC103325686, LOC103325719, LOC103325841, LOC103325848, LOC103325943, LOC103325946, LOC103325951, LOC103325976, LOC103326009, LOC103326024, LOC103326073, LOC103326130, LOC103326224, LOC103326232, LOC103326267, LOC103326311,
LOC103326398, LOC103326441, LOC103326526, LOC103326533, LOC103326552, LOC103326597, LOC103326624, LOC103326629, LOC103326642, LOC103326657, LOC103326658, LOC103326665, LOC103326678, LOC103326725, LOC103326745, LOC103326764, LOC103326819, LOC103326904, LOC103326971, LOC103327004, LOC103327045, LOC103327095, LOC103327125, LOC103327178, LOC103327255,
LOC103327268, LOC103327286, LOC103327343, LOC103327421, LOC103327430, LOC103327432, LOC103327435, LOC103327451, LOC103327497, LOC103327638, LOC103327663, LOC103327701, LOC103327723, LOC103327742, LOC103327800, LOC103327815, LOC103327822, LOC103327883, LOC103327945, LOC103327963, LOC103328000, LOC103328009, LOC103328060, LOC103328076, LOC103328206,
LOC103328218, LOC103328265, LOC103328289, LOC103328304, LOC103328323, LOC103328358, LOC103328361, LOC103328384, LOC103328458, LOC103328549, LOC103328571, LOC103328596, LOC103328606, LOC103328620, LOC103328623, LOC103328640, LOC103328650, LOC103328694, LOC103328709, LOC103328727, LOC103328748, LOC103328751, LOC103328772, LOC103328790, LOC103328803,
LOC103328815, LOC103328853, LOC103328882, LOC103328893, LOC103328894, LOC103328967, LOC103329026, LOC103329055, LOC103329062, LOC103329063, LOC103329075, LOC103329085, LOC103329117, LOC103329127, LOC103329131, LOC103329133, LOC103329162, LOC103329164, LOC103329174, LOC103329262, LOC103329400, LOC103329403, LOC103329442, LOC103329500, LOC103329505,
LOC103329507, LOC103329562, LOC103329635, LOC103329652, LOC103329663, LOC103329681, LOC103329739, LOC103329823, LOC103329837, LOC103329846, LOC103329869, LOC103329929, LOC103329942, LOC103329949, LOC103329964, LOC103329973, LOC103330058, LOC103330097, LOC103330216, LOC103330267, LOC103330268, LOC103330274, LOC103330286, LOC103330299, LOC103330332,
LOC103330350, LOC103330404, LOC103330445, LOC103330446, LOC103330525, LOC103330572, LOC103330579, LOC103330702, LOC103330749, LOC103330760, LOC103330763, LOC103330784, LOC103330806, LOC103330847, LOC103330897, LOC103330925, LOC103330932, LOC103330952, LOC103331037, LOC103331127, LOC103331154, LOC103331185, LOC103331310, LOC103331358, LOC103331385,
LOC103331394, LOC103331427, LOC103331451, LOC103331459, LOC103331498, LOC103331512, LOC103331554, LOC103331576, LOC103331585, LOC103331636, LOC103331637, LOC103331638, LOC103331712, LOC103331764, LOC103331780, LOC103331804, LOC103331859, LOC103331860, LOC103331863, LOC103331886, LOC103331894, LOC103331928, LOC103331940, LOC103331966, LOC103332012,
LOC103332047, LOC103332098, LOC103332109, LOC103332133, LOC103332148, LOC103332164, LOC103332309, LOC103332321, LOC103332342, LOC103332363, LOC103332375, LOC103332412, LOC103332478, LOC103332526, LOC103332533, LOC103332540, LOC103332587, LOC103332592, LOC103332682, LOC103332728, LOC103332744, LOC103332749, LOC103332782, LOC103332786, LOC103332812,
LOC103332848, LOC103332922, LOC103332937, LOC103332947, LOC103332955, LOC103333033, LOC103333135, LOC103333153, LOC103333170, LOC103333186, LOC103333221, LOC103333270, LOC103333327, LOC103333369, LOC103333374, LOC103333387, LOC103333388, LOC103333393, LOC103333402, LOC103333476, LOC103333551, LOC103333570, LOC103333651, LOC103333658, LOC103333679,
LOC103333684, LOC103333727, LOC103333777, LOC103333792, LOC103333807, LOC103333846, LOC103333849, LOC103333866, LOC103333878, LOC103333900, LOC103333916, LOC103333959, LOC103334027, LOC103334035, LOC103334036, LOC103334037, LOC103334143, LOC103334156, LOC103334157, LOC103334166, LOC103334285, LOC103334293, LOC103334332, LOC103334440, LOC103334468,
LOC103334581, LOC103334590, LOC103334620, LOC103334630, LOC103334631, LOC103334636, LOC103334699, LOC103334774, LOC103334776, LOC103334825, LOC103334908, LOC103334910, LOC103334914, LOC103334917, LOC103334981, LOC103335061, LOC103335152, LOC103335209, LOC103335226, LOC103335238, LOC103335265, LOC103335320, LOC103335350, LOC103335401, LOC103335448,
LOC103335473, LOC103335496, LOC103335502, LOC103335568, LOC103335620, LOC103335628, LOC103335635, LOC103335637, LOC103335647, LOC103335664, LOC103335673, LOC103335685, LOC103335703, LOC103335743, LOC103335747, LOC103335786, LOC103335821, LOC103335832, LOC103335840, LOC103335842, LOC103335844, LOC103335876, LOC103335911, LOC103335950, LOC103335953,
LOC103335969, LOC103336033, LOC103336116, LOC103336133, LOC103336170, LOC103336192, LOC103336214, LOC103336243, LOC103336333, LOC103336403, LOC103336411, LOC103336530, LOC103336531, LOC103336563, LOC103336581, LOC103336626, LOC103336628, LOC103336646, LOC103336671, LOC103336686, LOC103336687, LOC103336713, LOC103336717, LOC103336741, LOC103336875,
LOC103336936, LOC103336944, LOC103336959, LOC103336998, LOC103337021, LOC103337048, LOC103337065, LOC103337140, LOC103337215, LOC103337254, LOC103337316, LOC103337351, LOC103337379, LOC103337384, LOC103337404, LOC103337450, LOC103337461, LOC103337476, LOC103337566, LOC103337573, LOC103337582, LOC103337605, LOC103337635, LOC103337805, LOC103337889,
LOC103337893, LOC103337924, LOC103337968, LOC103337987, LOC103337995, LOC103338004, LOC103338023, LOC103338040, LOC103338044, LOC103338047, LOC103338050, LOC103338148, LOC103338225, LOC103338245, LOC103338258, LOC103338330, LOC103338527, LOC103338563, LOC103338579, LOC103338595, LOC103338620, LOC103338748, LOC103338766, LOC103338770, LOC103338887,
LOC103338916, LOC103338946, LOC103338957, LOC103338970, LOC103338988, LOC103339015, LOC103339104, LOC103339106, LOC103339109, LOC103339113, LOC103339160, LOC103339187, LOC103339248, LOC103339264, LOC103339299, LOC103339310, LOC103339320, LOC103339347, LOC103339377, LOC103339385, LOC103339440, LOC103339443, LOC103339479, LOC103339485, LOC103339487,
LOC103339521, LOC103339533, LOC103339546, LOC103339565, LOC103339566, LOC103339577, LOC103339609, LOC103339638, LOC103339700, LOC103339711, LOC103339808, LOC103339818, LOC103339839, LOC103339863, LOC103339864, LOC103339937, LOC103339951, LOC103339956, LOC103339971, LOC103339979, LOC103339981, LOC103339982, LOC103339984, LOC103339986, LOC103340030,
LOC103340041, LOC103340085, LOC103340086, LOC103340210, LOC103340238, LOC103340352, LOC103340373, LOC103340416, LOC103340508, LOC103340517, LOC103340613, LOC103340660, LOC103340688, LOC103340712, LOC103340750, LOC103340769, LOC103340896, LOC103340908, LOC103340957, LOC103341038, LOC103341163, LOC103341170, LOC103341206, LOC103341218, LOC103341247,
LOC103341252, LOC103341258, LOC103341331, LOC103341368, LOC103341414, LOC103341447, LOC103341459, LOC103341474, LOC103341478, LOC103341495, LOC103341555, LOC103341556, LOC103341562, LOC103341581, LOC103341585, LOC103341635, LOC103341735, LOC103341766, LOC103341781, LOC103341793, LOC103341797, LOC103341896, LOC103341935, LOC103341946, LOC103341954,
LOC103342020, LOC103342021, LOC103342061, LOC103342133, LOC103342150, LOC103342152, LOC103342159, LOC103342195, LOC103342220, LOC103342259, LOC103342302, LOC103342356, LOC103342419, LOC103342496, LOC103342529, LOC103342569, LOC103342582, LOC103342622, LOC103342631, LOC103342683, LOC103342690, LOC103342720, LOC103342747, LOC103342803, LOC103342843,
LOC103342878, LOC103342896, LOC103342900, LOC103342970, LOC103343053, LOC103343068, LOC103343074, LOC103343098, LOC103343099, LOC103343112, LOC103343214, LOC103343238, LOC103343260, LOC103343299, LOC103343486, LOC103343528, LOC103343657, LOC103343699, LOC103343777, LOC103343912, LOC103343970, LOC103344010, LOC103344087, LOC103344107, LOC103344157,
LOC103344189, LOC103344210, LOC103344255, LOC103344386, LOC103344500, LOC103344501, LOC103344502, LOC103344523, LOC103344538, LOC103344575, LOC103344674, LOC103344693, LOC103344703, LOC103344710, LOC103344715, LOC107880080, LOC107880083, LOC107880095, LOC107880106, LOC107880108, LOC107880142, LOC107880260, LOC107880265, LOC107880315, LOC107880329,
LOC107880360, LOC107880378, LOC107880485, LOC107880503, LOC107880515, LOC107880541, LOC107880548, LOC107880659, LOC107880690, LOC107880732, LOC107880759, LOC107880764, LOC107880765, LOC107880907, LOC107880925, LOC107880955, LOC107880995, LOC107881020, LOC107881079, LOC107881090, LOC107881156, LOC107881179, LOC107881262, LOC107881324, LOC107881341,
LOC107881360, LOC107881394, LOC107881428, LOC107881435, LOC107881464, LOC107881542, LOC107881616, LOC107881749, LOC107881857, LOC107881900, LOC107881966, LOC107881979, LOC107882058, TRNAA-UGC, TRNAC-GCA, TRNAE-CUC, TRNAE-UUC, TRNAI-UAU, TRNAK-CUU, TRNAK-UUU, TRNAM-CAU, TRNAN-GUU, TRNAP-UGG, TRNAQ-UUG, TRNAR-UCU,
TRNAS-AGA, TRNAY-GUA

Product: zinc finger protein MAGPIE-like
